Vesicle trafficking > Golgi-ER retrograde trafficking > vesicle tethering > COG tethering complex > component COG1
Brachypodium distachyon, MapMan bin assignment (PLAZA 5.0)

Identifier: 22.2.3.1.1
Parent bin: Vesicle trafficking > Golgi-ER retrograde trafficking > vesicle tethering > COG tethering complex

Genes assigned to this bin (1):
- LOC100844755 (conserved oligomeric Golgi complex subunit 1)
